KBase model GCF_000015825.1: Citrate cycle (TCA cycle)
Organism: Methanoculleus marisnigri JR1
7 reactions and 8 genes.
The model file names no subsystems; reactions are grouped by the subsystem or pathway that their identifiers have in BiGG, VMH, KEGG or MetaCyc, so a group may be only a fragment of its pathway.

1. (S)-malate:NAD+ oxidoreductase, EC 1.1.1.299, 1.1.1.37
   NAD + L-Malate <-> NADH + Oxaloacetate + H+  (cytosol)
   Genes: MEMAR_RS03895 and MEMAR_RS12065

2. Succinate:CoA ligase (ADP-forming), EC 6.2.1.5
   ATP + CoA + Succinate <-> ADP + Phosphate + Succinyl-CoA  (cytosol)
   Genes: MEMAR_RS04120 and sucD

3. (S)-malate hydro-lyase (fumarate-forming), EC 4.2.1.2
   L-Malate <-> H2O + Fumarate  (cytosol)
   Genes: MEMAR_RS04150 and MEMAR_RS04145

4. Isocitrate:NADP+ oxidoreductase (decarboxylating), EC 1.1.1.42
   NADP + Isocitrate <-> NADPH + H+ + Oxalosuccinate  (cytosol)
   Genes: MEMAR_RS03125

5. oxalosuccinate carboxy-lyase (2-oxoglutarate-forming), EC 1.1.1.42, 4.1.1.-
   H+ + Oxalosuccinate -> CO2 + 2-Oxoglutarate  (cytosol)
   Genes: MEMAR_RS03125

6. isocitrate hydro-lyase (cis-aconitate-forming), EC 4.2.1.3
   Isocitrate <-> H2O + cis-Aconitate  (cytosol)
   Genes: MEMAR_RS03110

7. citrate hydro-lyase (cis-aconitate-forming), EC 4.2.1.3, 4.2.1.4
   Citrate <-> H2O + cis-Aconitate  (cytosol)
   Genes: MEMAR_RS03110

Genes: MEMAR_RS03125, MEMAR_RS03895, MEMAR_RS12065, MEMAR_RS04120, sucD, MEMAR_RS04150, MEMAR_RS04145, MEMAR_RS03110